# Cobalamin transport and metabolism - Halopiger xanaduensis
KEGG pathway hxa04980
Organism: Halopiger xanaduensis (Prokaryotes > Archaea > Methanobacteriota > Halopiger)
The steps and any description are KEGG's general ones. This genome's genes are matched to them by orthology.
Class: Organismal Systems > Digestive system

[Interactions and regulation (reference wiring, genes placed by orthology)]
- Key: -> activation, -| inhibition, => induced expression, =| repressed expression, --- binding, -+- dissociation, ..> indirect effect, -/- lost interaction, ... state change.
- Halxa_0779 [MMAB] -> Cob(II)alamin (binding/association)
- Cobamide coenzyme --- Halxa_3676 [MMAA]

[Genes]
- Halxa_0779: ATP/cobalamin adenosyltransferase [K00798; EC 2.5.1.17]
- Halxa_3676: LAO/AO transport system ATPase [K07588; EC 3.6.5.-]
